L-isoleucine biosynthesis in Leuconostoc litchii

Class: Amino-acid biosynthesis. Proteins placed by automatic annotation (unreviewed entries).

Sub-pathway: 2-oxobutanoate from L-threonine
Step 1 of 1: threonine ammonia-lyase (EC 4.3.1.19). Genes: ilvA (ESZ47_07455, A0A6P2CKB5)
  L-threonine = 2-oxobutanoate + NH4(+) [RHEA:22108]

Sub-pathway: L-isoleucine from 2-oxobutanoate
Step 1 of 4: acetolactate synthase (EC 2.2.1.6). Genes: ilvB (ESZ47_07440, A0A6P2CK79)
  2 pyruvate + H(+) = (2S)-2-acetolactate + CO2 [RHEA:25249]
Step 2 of 4: ketol-acid reductoisomerase (NADP(+)) (EC 1.1.1.86); ketol-acid reductoisomerase [NAD(P)(+)] (EC 1.1.1.383). Genes: ilvC (ESZ47_07450, A0A6P2CQ98)
  (2R)-2,3-dihydroxy-3-methylbutanoate + NADP(+) = (2S)-2-acetolactate + NADPH + H(+) [RHEA:22068]
  (2R,3R)-2,3-dihydroxy-3-methylpentanoate + NADP(+) = (S)-2-ethyl-2-hydroxy-3-oxobutanoate + NADPH + H(+) [RHEA:13493]
Step 3 of 4: dihydroxy-acid dehydratase (EC 4.2.1.9). Genes: ilvD (ESZ47_08485, A0A6P2CKW3)
  (2R,3R)-2,3-dihydroxy-3-methylpentanoate = (S)-3-methyl-2-oxopentanoate + H2O [RHEA:27694]
  (2R)-2,3-dihydroxy-3-methylbutanoate = 3-methyl-2-oxobutanoate + H2O [RHEA:24809]
Step 4 of 4: branched-chain-amino-acid transaminase (EC 2.6.1.42). Genes: ESZ47_01075 (A0A6P2CP53)
  L-leucine + 2-oxoglutarate = 4-methyl-2-oxopentanoate + L-glutamate [RHEA:18321]
  L-isoleucine + 2-oxoglutarate = (S)-3-methyl-2-oxopentanoate + L-glutamate [RHEA:24801]
  L-valine + 2-oxoglutarate = 3-methyl-2-oxobutanoate + L-glutamate [RHEA:24813]
